Pentose phosphate pathway in Termitidicoccus mucosus

Class: Carbohydrate degradation. Proteins placed by automatic annotation (unreviewed entries).

Sub-pathway: D-glyceraldehyde 3-phosphate and beta-D-fructose 6-phosphate from D-ribose 5-phosphate and D-xylulose 5-phosphate (non-oxidative stage)
Step 2 of 3: transaldolase (EC 2.2.1.2). Genes: tal (AW736_22575, A0A178ID62)
  D-sedoheptulose 7-phosphate + D-glyceraldehyde 3-phosphate = D-erythrose 4-phosphate + beta-D-fructose 6-phosphate [RHEA:17053]

Sub-pathway: D-ribulose 5-phosphate from D-glucose 6-phosphate (oxidative stage)
Step 1 of 3: glucose-6-phosphate dehydrogenase (NADP(+)) (EC 1.1.1.49); glucose-6-phosphate dehydrogenase [NAD(P)(+)] (EC 1.1.1.363). Genes: zwf (AW736_00175, A0A178INY7)
  D-glucose 6-phosphate + NADP(+) = 6-phospho-D-glucono-1,5-lactone + NADPH + H(+) [RHEA:15841]
Step 3 of 3: phosphogluconate dehydrogenase (NADP(+)-dependent, decarboxylating) (EC 1.1.1.44). Genes: AW736_08730 (A0A178IHK3)
  6-phospho-D-gluconate + NADP(+) = D-ribulose 5-phosphate + CO2 + NADPH [RHEA:10116]
